One subsystem of EMBL GEMs Flavihumibacter petaseus NBRC 106054, a genome-scale metabolic model of Flavihumibacter petaseus NBRC 106054: 16 reactions and 9 genes.
The model file names no subsystems; reactions are grouped by the subsystem or pathway that their identifiers have in BiGG, VMH, KEGG or MetaCyc, so a group may be only a fragment of its pathway.

- L-Lysine + O2 => CO2 + H+ + H2O + 5-Aminopentanamide in the cytosol. Lysine oxygenase (EC 1.13.12.2), no gene assigned.
- H2O + 5-Aminopentanamide => 5-Aminopentanoate + Ammonia in the cytosol. APENTAMAH (EC 3.5.1.30), encoded by WP_046367981.1.
- 2-Oxoglutarate + 5-Aminopentanoate <=> L-Glutamate + 5-Oxopentanoate in the cytosol. 5-aminopentanoate:2-oxoglutarate aminotransferase (EC 2.6.1.48), no gene assigned.
- L-Glutamate + 2 Oxoadipate <=> 2-Oxoglutarate + L 2 Aminoadipate in the cytosol. 2 aminoadipate transaminase (EC 2.6.1.39), no gene assigned.
- 2-Oxoglutarate + D-Lysine <=> D-Glutamate + 6-Amino-2-oxohexanoate in the cytosol. D Lysine2 oxoglutarate aminotransferase, no gene assigned.
- 6-Amino-2-oxohexanoate <=> H2O + Delta1-Piperideine-2-carboxylate in the cytosol. PPD2CSPp spontaneous cyclization reaction, no gene assigned.
- H+ + NADPH + Delta1-Piperideine-2-carboxylate => NADP+ + L-Pipecolate in the cytosol. L PipecolateNADP 2 oxidoreductase (EC 1.5.1.21), no gene assigned.
- O2 + L-Pipecolate => H+ + Hydrogen peroxide + 2,3,4,5-Tetrahydropyridine-2-carboxylate in the cytosol. L Pipecolateoxygen 1 6 oxidoreductase (EC 1.5.3.7), no gene assigned.
- H+ + H2O + 2,3,4,5-Tetrahydropyridine-2-carboxylate <=> L 2 Aminoadipate 6 semialdehyde in the cytosol. AAPSAS (EC 1.2.1.31, 1.4.1.18), no gene assigned.
- H2O + NAD+ + L 2 Aminoadipate 6 semialdehyde => 2 H+ + NADH + L 2 Aminoadipate in the cytosol. L-aminoadipate-semialdehyde dehydrogenase (NADH) (EC 1.2.1.31), encoded by WP_046370341.1.
- H2O + NAD+ + 5-Oxopentanoate => 2 H+ + NADH + Glutarate in the cytosol. Glutarate-semialdehyde:NAD+ oxidoreductase (EC 1.2.1.20), encoded by WP_046367830.1 or WP_046369659.1 or WP_083990326.1.
- ATP + CoA + Glutarate => ADP + Phosphate + Glutaryl-CoA in the cytosol. Glutaryl-CoA synthetase (EC 6.2.1.6), encoded by WP_046370821.1.
- FAD + H+ + Glutaryl-CoA => Crotonoyl-CoA + CO2 + FADH2 in the cytosol. Glutaryl-CoA dehydrogenase (citosol) (EC 1.3.99.7), encoded by WP_046371566.1.
- L-Lysine <=> D-Lysine in the cytosol. Lysine racemase (EC 5.1.1.9), no gene assigned.
- H+ + 2 Oxoadipate + Lipoamide => CO2 + S-Glutaryldihydrolipoamide in the cytosol. 2 Oxoadipatelipoamde 2 oxidoreductase decarboxylating and acceptor succinylating (EC 1.2.4.2), encoded by WP_046367139.1.
- CoA + S-Glutaryldihydrolipoamide => Dihydrolipoamide + Glutaryl-CoA in the cytosol. Glutaryl CoAdihydrolipoamide S succinyltransferase (EC 2.3.1.61), encoded by WP_046368532.1.

Subsystem: Lysine metabolism